ubiquinol-10 biosynthesis (eukaryotic)

Organism: Zea mays P39
Source: MaizeGDB_E2P2_P39 E2P2 pathway table (computationally predicted pathway/genome database)

Identifier: PWY-5872
Synonyms: Q10 biosynthesis; ubiquinone-10 biosynthesis (eukaryotic)
Pathway class: Ubiquinol Biosynthesis
Evidence in the reference record: computational

Summary (from the reference record of this pathway):
Summary from MetaCyc: General Background Ubiquinone (also known as coenzyme Q) is an isoprenoid quinone that functions as an electron carrier in membranes. In eukaryotes ubiquinone is found mostly within the inner mitochondrial membrane, where it functions in respiratory electron transport, transferring two electrons from either complex I (NADH dehydrogenase) or complex II (succinate-ubiquinone reductase) to complex III (bc1 complex). The quinone nucleus of ubiquinone is derived directly from 4-hydroxybenzoate, while the isoprenoid subunits of the polyisoprenoid tail are synthesized via the methylerythritol phosphate pathway I, which feeds isoprene units into the Polyprenyl Biosynthesis pathways. The number of isoprenoid subunits in the ubiquinone side chain vary in different species. For example, Saccharomyces cerevisiae has 6 such subunits, Escherichia coli K12 has 8, rat and mouse have 9, and Homo sapiens has 10. The ubiquinones are often named according to the number of carbons in the side chain (e.g. ubi-30) or the number of isoprenoid subunits (e.g. Q-10). Following addition of the polyprenyl tail, the product (4-hydroxy-3-polyprenylbenzoate), is processed in three steps, namely decarboxylation, oxidation, and methylation. The prokaryotic and eukaryotic pathways differ in the order of these steps: in eukaryotes the compound is oxidized and methylated prior to decarboxylation; in prokaryotes the compound is first decarboxylated, followed by oxidation and methylation. The ubiquinone biosynthesis pathway has been elucidated primarily by the use of mutant strains that accumulate pathway intermediates; some of the enzymes in this pathway have not been biochemically characterized. About This Pathway ubiquinone-10 (Q-10) is the main quinone in many eukaryotic organisms, including humans. Lower eukaryotes that were reported to contain Q-10 include the mold Neurospora crassa [PMID 13673033], the fission yeast Schizosaccharomyces pombe [PMID 9133618, 14519123], many species of smut fungi from the genus Ustilago and related species, such as Graphiola phoenicis and Tilletia caries, and fungi belonging to the orders Onygenales and Eurotiales [PMID 10768477]. Higher eukaryotes that are known to synthesize Q-10 include green plants, such as Spinacia oleracea (spinach), Medicago sativa (alfalfa), Solanum tuberosum (potato) and Zea mays (corn) [PMID 13673033], insects, such as the Lepitopteran Sphinx ligustri, the hawk-moth Agrius cingulata and the Cleopteran Coccinella [PMID 13713121], amphibians (such as the bull frog Rana catesbeiana) [PMID 13673033], birds (such as the chicken Gallus gallus) [PMID 13673033], and mammals, including Bos taurus (cow), Ovis aries (sheep), Sus scrofa (pig) and humans [PMID 13673033]. For the biosynthesis of Q-10 in prokaryotes, see ubiquinol-10 biosynthesis (prokaryotic).

Reactions in order:
1. (2E,6E)-farnesyl diphosphate + 7 3-methylbut-3-en-1-yl diphosphate => all-trans-decaprenyl diphosphate + 7 diphosphate (EC 2.5.1.91; RXN-9106)
   no enzyme is linked to this step in the database
2. all-trans-decaprenyl diphosphate + 4-hydroxybenzoate => 3-decaprenyl-4-hydroxybenzoate + diphosphate (EC 2.5.1.39; RXN-9230)
   enzyme: 4-hydroxybenzoate polyprenyltransferase, encoded by Zm00040ab203620
3. 3-decaprenyl-4-hydroxybenzoate + dioxygen + NADPH + H+ => 3,4-dihydroxy-5-all-trans-decaprenylbenzoate + H2O + NADP+ (EC 1.14.13; RXN-9279)
   no enzyme is linked to this step in the database
4. S-adenosyl-L-methionine + 3,4-dihydroxy-5-all-trans-decaprenylbenzoate => H+ + 3-methoxy-4-hydroxy-5-all-trans-decaprenylbenzoate + S-adenosyl-L-homocysteine (EC 2.1.1.114; RXN-9282)
   enzyme: polyprenyldihydroxybenzoate methyltransferase, encoded by Zm00040ab370360, Zm00040ab370390, Zm00040ab370400, Zm00040ab370430, Zm00040ab370460, Zm00040ab370470, Zm00040ab370480, Zm00040ab370620, Zm00040ab370630, Zm00040ab400820
5. H+ + 3-methoxy-4-hydroxy-5-all-trans-decaprenylbenzoate => 6-(all-trans-decaprenyl)-2-methoxy-phenol + CO2 (EC 4.1.1; RXN-9285)
   no enzyme is linked to this step in the database
6. 6-(all-trans-decaprenyl)-2-methoxy-phenol + dioxygen + NADPH + H+ => all trans-decaprenyl-2-methoxy-6-1,4-benzoquinol + H2O + NADP+ (EC 1.14.13; RXN-9234)
   no enzyme is linked to this step in the database
7. S-adenosyl-L-methionine + all trans-decaprenyl-2-methoxy-6-1,4-benzoquinol => H+ + 6-methoxy-3-methyl-2-all-trans-decaprenyl-1,4-benzoquinol + S-adenosyl-L-homocysteine (EC 2.1.1.201; RXN-9235)
   enzyme: 2-methoxy-6-polyprenyl-1,4-benzoquinol methylase, encoded by Zm00040ab049240, Zm00040ab216670, Zm00040ab383750, Zm00040ab385770, Zm00040ab423230
8. 6-methoxy-3-methyl-2-all-trans-decaprenyl-1,4-benzoquinol + dioxygen + a reduced two electron carrier => 3-demethylubiquinol-10 + H2O + an oxidized electron carrier (EC 1.14.99.60; RXN-9236)
   no enzyme is linked to this step in the database
9. S-adenosyl-L-methionine + 3-demethylubiquinol-10 => H+ + ubiquinol-10 + S-adenosyl-L-homocysteine (EC 2.1.1.64; RXN-9237)
   enzyme: 3-demethylubiquinol 3-O-methyltransferase, encoded by Zm00040ab370360, Zm00040ab370390, Zm00040ab370400, Zm00040ab370430, Zm00040ab370460, Zm00040ab370470, Zm00040ab370480, Zm00040ab370620, Zm00040ab370630, Zm00040ab400820

Genes (16): Zm00040ab203620, Zm00040ab370360, Zm00040ab370390, Zm00040ab370400, Zm00040ab370430, Zm00040ab370460, Zm00040ab370470, Zm00040ab370480, Zm00040ab370620, Zm00040ab370630, Zm00040ab400820, Zm00040ab049240, Zm00040ab216670, Zm00040ab383750, Zm00040ab385770, Zm00040ab423230
